L-rhamnose degradation in Ereboglobus luteus

Class: Carbohydrate degradation. Proteins placed by automatic annotation (unreviewed entries).

Sub-pathway: glycerone phosphate from L-rhamnose
Step 1 of 3: L-rhamnose isomerase (EC 5.3.1.14). Genes: rhaA (CKA38_04220, A0A2U8E212)
  L-rhamnopyranose = L-rhamnulose [RHEA:23160]
